Phosphatidylglycerol biosynthesis in Phellinidium pouzarii

Class: Phospholipid metabolism. Proteins placed by automatic annotation (unreviewed entries).

Sub-pathway: phosphatidylglycerol from CDP-diacylglycerol
Step 1 of 2: CDP-diacylglycerol--glycerol-3-phosphate 1-phosphatidyltransferase (EC 2.7.8.5). Genes: EW145_g2782 (A0A4S4LA26)
  a CDP-1,2-diacyl-sn-glycerol + sn-glycerol 3-phosphate = a 1,2-diacyl-sn-glycero-3-phospho-(1'-sn-glycero-3'-phosphate) + CMP + H(+) [RHEA:12593]
